Serotonin biosynthesis in Hylia prasina

Class: Aromatic compound metabolism. Proteins placed by automatic annotation (unreviewed entries).

Sub-pathway: serotonin from L-tryptophan
Step 1 of 2: tryptophan 5-monooxygenase (EC 1.14.16.4). Genes: Tph1 (HYLPRA_R12365, A0A7K5WRB7), Tph2 (HYLPRA_R06534, A0A7K5WRX3)
  (6R)-L-erythro-5,6,7,8-tetrahydrobiopterin + L-tryptophan + O2 = 5-hydroxy-L-tryptophan + (4aS,6R)-4a-hydroxy-L-erythro-5,6,7,8-tetrahydrobiopterin [RHEA:16709]
